Rubisco shunt

Organism: Zea mays HP301
Source: MaizeGDB_E2P2_HP301 E2P2 pathway table (computationally predicted pathway/genome database)

Steps:
1. β-D-fructofuranose 6-phosphate + D-glyceraldehyde 3-phosphate <=> D-erythrose 4-phosphate + D-xylulose 5-phosphate (EC 2.2.1.1; 2TRANSKETO-RXN)
   enzyme: transketolase, encoded by Zm00027ab087340, Zm00027ab382790
2. β-D-fructofuranose 6-phosphate + D-erythrose 4-phosphate <=> D-sedoheptulose 7-phosphate + D-glyceraldehyde 3-phosphate (EC 2.2.1.2; TRANSALDOL-RXN)
   enzyme: transaldolase, encoded by Zm00027ab144420, Zm00027ab175020, Zm00027ab368980
3. D-sedoheptulose 7-phosphate + D-glyceraldehyde 3-phosphate <=> D-ribose 5-phosphate + D-xylulose 5-phosphate (EC 2.2.1.1; 1TRANSKETO-RXN)
   enzyme: transketolase, encoded by Zm00027ab087340, Zm00027ab382790
4. D-ribose 5-phosphate <=> D-ribulose 5-phosphate (EC 5.3.1.6; RIB5PISOM-RXN)
   enzyme: ribose-5-phosphate isomerase, encoded by Zm00027ab029440, Zm00027ab217430, Zm00027ab306110
5. D-xylulose 5-phosphate <=> D-ribulose 5-phosphate (EC 5.1.3.1; RIBULP3EPIM-RXN)
   enzyme: ribulose-phosphate 3-epimerase, encoded by Zm00027ab005900, Zm00027ab322430, Zm00027ab407620
   follows step 3
6. D-ribulose 5-phosphate + ATP => H+ + D-ribulose-1,5-bisphosphate + ADP (EC 2.7.1.19; PHOSPHORIBULOKINASE-RXN)
   enzyme: phosphoribulokinase, encoded by Zm00027ab072110, Zm00027ab191120, Zm00027ab256110
   follows step 4
7. D-ribulose-1,5-bisphosphate + CO2 + H2O => 2 3-phospho-D-glycerate + 2 H+ (EC 4.1.1.39; RIBULOSE-BISPHOSPHATE-CARBOXYLASE-RXN)
   enzyme: ribulose-bisphosphate carboxylase, encoded by Zm00027ab027510, Zm00027ab040450, Zm00027ab092350, Zm00027ab093360, Zm00027ab200680, Zm00027ab219340, Zm00027ab287100, Zm00027ab441570, Zm00027ab441800, Zm00027ab442580, Zm00027ab442670, Zm00027ab442680, Zm00027ab443010, Zm00027ab443930, Zm00027ab444920, Zm00027ab445140
8. 3-phospho-D-glycerate <=> 2-phospho-D-glycerate (EC 5.4.2.12; 3PGAREARR-RXN)
   enzyme: phosphoglycerate mutase (2,3-diphosphoglycerate-independent), encoded by Zm00027ab016030, Zm00027ab031100, Zm00027ab031110, Zm00027ab036760, Zm00027ab053380, Zm00027ab139380, Zm00027ab151640, Zm00027ab194630, Zm00027ab246560, Zm00027ab287000, Zm00027ab327920, Zm00027ab354360, Zm00027ab370880, Zm00027ab370890, Zm00027ab373550, Zm00027ab416380, Zm00027ab434000
9. 2-phospho-D-glycerate <=> phosphoenolpyruvate + H2O (EC 4.2.1.11; 2PGADEHYDRAT-RXN)
   enzyme: phosphopyruvate hydratase, encoded by Zm00027ab012190, Zm00027ab026900, Zm00027ab138400, Zm00027ab170350, Zm00027ab275330, Zm00027ab309920, Zm00027ab316210, Zm00027ab316540, Zm00027ab352220, Zm00027ab378660, Zm00027ab382640, Zm00027ab403170
   follows step 7
10. H+ + phosphoenolpyruvate + ADP => pyruvate + ATP (EC 2.7.1.40; PEPDEPHOS-RXN)
   enzyme: pyruvate kinase, encoded by Zm00027ab024160, Zm00027ab052540, Zm00027ab061330, Zm00027ab066670, Zm00027ab130200, Zm00027ab154410, Zm00027ab159970, Zm00027ab170590, Zm00027ab200010, Zm00027ab216710, Zm00027ab306410, Zm00027ab395740, Zm00027ab412200, Zm00027ab440240
   follows step 7

Genes (73): Zm00027ab087340, Zm00027ab382790, Zm00027ab144420, Zm00027ab175020, Zm00027ab368980, Zm00027ab029440, Zm00027ab217430, Zm00027ab306110, Zm00027ab005900, Zm00027ab322430, Zm00027ab407620, Zm00027ab072110, Zm00027ab191120, Zm00027ab256110, Zm00027ab027510, Zm00027ab040450, Zm00027ab092350, Zm00027ab093360, Zm00027ab200680, Zm00027ab219340, Zm00027ab287100, Zm00027ab441570, Zm00027ab441800, Zm00027ab442580, Zm00027ab442670, Zm00027ab442680, Zm00027ab443010, Zm00027ab443930, Zm00027ab444920, Zm00027ab445140, Zm00027ab016030, Zm00027ab031100, Zm00027ab031110, Zm00027ab036760, Zm00027ab053380, Zm00027ab139380, Zm00027ab151640, Zm00027ab194630, Zm00027ab246560, Zm00027ab287000, Zm00027ab327920, Zm00027ab354360, Zm00027ab370880, Zm00027ab370890, Zm00027ab373550, Zm00027ab416380, Zm00027ab434000, Zm00027ab012190, Zm00027ab026900, Zm00027ab138400, Zm00027ab170350, Zm00027ab275330, Zm00027ab309920, Zm00027ab316210, Zm00027ab316540, Zm00027ab352220, Zm00027ab378660, Zm00027ab382640, Zm00027ab403170, Zm00027ab024160, Zm00027ab052540, Zm00027ab061330, Zm00027ab066670, Zm00027ab130200, Zm00027ab154410, Zm00027ab159970, Zm00027ab170590, Zm00027ab200010, Zm00027ab216710, Zm00027ab306410, Zm00027ab395740, Zm00027ab412200, Zm00027ab440240

Identifier: PWY-5723
Pathway class: Generation of Precursor Metabolites and Energy
Linked pathways: pyruvate -> pyruvate decarboxylation to acetyl CoA
Evidence in the reference record: computational

Summary (from the reference record of this pathway):
Oil is a major carbon reserve in most plant seeds. Conversion of carbohydrates to oil is generally achieved by glycolysis I (from glucose 6-phosphate) and glycolysis IV (plant cytosol). Pyruvate, the end product of glycolysis, is further decarboxylated to acetyl-CoA, the precursor for fatty acid and oil biosynthesis. However, in the process, one-third of carbon is lost as CO2. An elegant experiment recently reported by Schwender et. al.[PMID 15592419], illustrated the existence of a Rubisco shunt. Comparing to glycolysis, the Rubisco shunt results in an increase of carbon conversion efficiency, yielding 20% more acetyl-CoA with 40% less carbon loss. They further showed that in oilseed rape, the Rubisco shunt is responsible for the production of 37% -75% of phosphoglycerate in the developing embryo. There are three stages in the Rubisco shunt. Stage I is composed of the non-oxidative pentose phosphate pathway (in reverse direction of what is shown in pentose phosphate pathway (non-oxidative branch)), where a series re-arrangement of carbon skeleton converts the six-carbon sugar fructose-6-phosphate to the five-carbon sugar ribulose-5-phosphate. Ribulose-5-phosphate is further converted to ribulose-1,5-bisphosphate. The net change is: 5 fructose-6-phosphate = 6 ribulose-1,5-bisphosphate Stage II is catalyzed by the carboxylase activity of Rubisco, which fixes one molecule CO2 with one molecule ribulose-1,5-bisphosphate yielding two molecules three-carbon phosphoglycerate. The net change is: 6 ribulose-1,5-bisphosphate + 6 CO2 = 12 phosphoglycerate In stage III, phosphoglycerate is converted to pyruvate via the later steps of glycolysis. Pyruvate is further metabolized to acetyl-CoA which fuels fatty acid biosynthesis (fatty acid biosynthesis initiation I and seed oil (diacylglycerol and triacylglycerol biosynthesis) accumulation. The net change is: 12 phosphoglycerate = 12 acetyl-CoA + 12 CO2 Overall, the net carbon stoichiometry via Rubisco shunt is: 5 fructose-6-phosphate = 12 acetyl-CoA + 6 CO2 Comparing to glycolysis: 5 fructose-6-phosphate = 10 acetyl-CoA + 10 CO2 Thus Rubisco shunt allows the conversion of carbohydrate into 20% more acetyl-CoA than glycolysis, and has 40% less carbon loss as CO2. Note that there is no active Calvin-Benson-Bassham cycle following the Rubisco step in developing seeds. This allows the continuation of Rubisco shunt to stage III. The whole pathway is located in the plastid.
